16S rRNA modification in Thermosipho africanus TCF52B

Genome GCF_000021285.1 (Thermotogota); 11 of 16 orthologous groups present.

- RsmA, 16S rRNA A1518 and A1519 N6-dimethyltransferase RsmA/KsgA/DIM1 (COG0030; EC 2.1.1.182): THA_RS02375 (WP_012579600.1, 261 aa)
- RsmB, 16S rRNA C967 or C1407 C5-methylase, RsmB/RsmF family (COG0144; EC 2.1.1.176): THA_RS08910 (WP_012580397.1, 415 aa)
- RsmC, 16S rRNA G1207 or 23S rRNA G1835 methylase RsmC/RlmG (COG2813; EC 2.1.1.172;EC 2.1.1.174): THA_RS00255 (WP_012579317.1, 198 aa)
- RsmD, 16S rRNA G966 N2-methylase RsmD (COG0742; EC 2.1.1.171): THA_RS07040 (WP_232617892.1, 182 aa)
- RsmE, 16S rRNA U1498 N3-methylase RsmE (COG1385; EC 2.1.1.193): THA_RS02480 (WP_004104297.1, 226 aa)
- RsmG, 16S rRNA G527 N7-methylase RsmG (COG0357; EC 2.1.1.170): THA_RS08455 (WP_004102498.1, 212 aa)
- RmsH, 16S rRNA C1402 N4-methylase RsmH (COG0275; EC 2.1.1.199): THA_RS00120 (WP_012579299.1, 291 aa)
- RsmI, 16S rRNA C1402 (ribose-2'-O) methylase RsmI (COG0313; EC 2.1.1.198): THA_RS02955 (WP_004100540.1, 232 aa)
- RimM, 16S rRNA maturation factor RimM (COG0806): THA_RS00310 (WP_004103395.1, 178 aa)
- RsuA, 16S rRNA U516 or 23S rRNA U2605 pseudouridylate synthase RsuA (COG1187; EC 5.4.99.19): THA_RS03645 (WP_012579749.1, 247 aa), THA_RS05660 (WP_041427204.1, 231 aa)
- YbeY, 16S rRNA maturation RNase YbeY (COG0319): THA_RS07100 (WP_004101813.1, 134 aa)
Not found in this genome: IMP4 (COG2136), Nop10 (COG2260), Tsr3 (COG2042), GAR1 (COG3277), RlmE (COG0293)
